L-methionine biosynthesis via de novo pathway in Pseudoscardovia suis

Class: Amino-acid biosynthesis. Proteins placed by automatic annotation (unreviewed entries).

Sub-pathway: L-homoserine from L-aspartate
Step 1 of 3: aspartate kinase (EC 2.7.2.4). Genes: PSSU_1174 (A0A261EV47), PSSU_1175 (A0A261EV54)
  L-aspartate + ATP = 4-phospho-L-aspartate + ADP [RHEA:23776]
Step 3 of 3: homoserine dehydrogenase (EC 1.1.1.3). Genes: PSSU_0165 (A0A261F3Q4)
  L-homoserine + NAD(+) = L-aspartate 4-semialdehyde + NADH + H(+) [RHEA:15757]
  L-homoserine + NADP(+) = L-aspartate 4-semialdehyde + NADPH + H(+) [RHEA:15761]

Sub-pathway: L-methionine from L-homocysteine (MetE route)
Step 1 of 1: 5-methyltetrahydropteroyltriglutamate--homocysteine S-methyltransferase (EC 2.1.1.14). Genes: metE (PSSU_1334, A0A261ERM5)
  5-methyltetrahydropteroyltri-L-glutamate + L-homocysteine = tetrahydropteroyltri-L-glutamate + L-methionine [RHEA:21196]

Sub-pathway: O-acetyl-L-homoserine from L-homoserine
Step 1 of 1: homoserine O-acetyltransferase (EC 2.3.1.31). Genes: metAA (PSSU_0931, A0A261EWS1)
  L-homoserine + acetyl-CoA = O-acetyl-L-homoserine + CoA [RHEA:13701]
